Phylloquinone biosynthesis in Parasynechococcus marenigrum WH 8102

Class: Cofactor biosynthesis. Proteins placed by automatic annotation (unreviewed entries).

Member: 1,4-dihydroxy-2-naphthoyl-CoA synthase (EC 4.1.3.36). Genes: menB (SYNW0998, Q7U7I4)
  2-succinylbenzoyl-CoA + H(+) = 1,4-dihydroxy-2-naphthoyl-CoA + H2O [RHEA:26562]
Member: demethylphylloquinol methyltransferase (EC 2.1.1.329). Genes: menG (SYNW1674, Q7U5M9)
  demethylphylloquinol + S-adenosyl-L-methionine = phylloquinol + S-adenosyl-L-homocysteine + H(+) [RHEA:40551]
Member: 2-carboxy-1,4-naphthoquinone phytyltransferase (EC 2.5.1.130). Genes: menA (SYNW2307, Q7U3X0)
  2-carboxy-1,4-naphthoquinone + phytyl diphosphate + H(+) = demethylphylloquinone + CO2 + diphosphate [RHEA:47740]
